A KEGG organism pathway
Organism: Methanocalculus pumilus JCM 10627
Projected from a reference pathway through KEGG orthologs, so not all of it need apply to this organism.
Only part of this genome's gene assignments is listed here.

[Reactions]
* 6,7-Dimethyl-8-(D-ribityl)lumazine => Riboflavin. 2 6,7-Dimethyl-8-(D-ribityl)lumazine <=> Riboflavin + 5-Amino-6-(1-D-ribitylamino)uracil (R00066, EC 2.5.1.9). Catalysed by riboflavin synthase: ribC (JCM10627_00510).

The pathway described above: Riboflavin metabolism - Methanocalculus pumilus JCM 10627
KEGG pathway mpum00740
Class: Metabolism > Metabolism of cofactors and vitamins
